A KEGG organism pathway
Organism: Bacillus thuringiensis serovar konkukian 97-27 (Prokaryotes > Bacteria > Bacilli > Bacillus)
The steps and any description are KEGG's general ones. This genome's genes are matched to them by orthology.

## Reaction sequence 1
1. L-Glutamyl-tRNA(Glu) => (S)-4-Amino-5-oxopentanoate. L-Glutamyl-tRNA(Glu) + NADPH + H+ <=> (S)-4-Amino-5-oxopentanoate + tRNA(Glu) + NADP+ (R04109, EC 1.2.1.70). Catalysed by glutamyl-tRNA reductase: hemA (BT9727_4199).
2. (S)-4-Amino-5-oxopentanoate => 5-Aminolevulinate. 5-Aminolevulinate <=> (S)-4-Amino-5-oxopentanoate (R02272, EC 5.4.3.8). Catalysed by glutamate-1-semialdehyde 2,1-aminomutase: gsaB (BT9727_0442), hemL (BT9727_4194).
3. 5-Aminolevulinate => Porphobilinogen. 2 5-Aminolevulinate <=> Porphobilinogen + 2 H2O (R00036, EC 4.2.1.24). Catalysed by porphobilinogen synthase: hemB (BT9727_4195).
4. Porphobilinogen => Hydroxymethylbilane. 4 Porphobilinogen + H2O <=> Hydroxymethylbilane + 4 Ammonia (R00084, EC 2.5.1.61). Catalysed by hydroxymethylbilane synthase: hemC (BT9727_4197).
5. Hydroxymethylbilane => Uroporphyrinogen III. Hydroxymethylbilane <=> Uroporphyrinogen III + H2O (R03165, EC 4.2.1.75). Catalysed by uroporphyrinogen-III synthase: hemD (BT9727_4196); uroporphyrinogen III methyltransferase / synthase: BT9727_1968.
6. Uroporphyrinogen III => Coproporphyrinogen III. Uroporphyrinogen III <=> Coproporphyrinogen III + 4 CO2 (R03197, EC 4.1.1.37). Catalysed by uroporphyrinogen decarboxylase: hemE (BT9727_0984).
7. Coproporphyrinogen III => Coproporphyrin III. Coproporphyrinogen III + 3 Oxygen <=> Coproporphyrin III + 3 Hydrogen peroxide (R04178, EC 1.3.3.15). Catalysed by protoporphyrinogen/coproporphyrinogen III oxidase: hemY (BT9727_0986), hemY (BT9727_2212).
8. Coproporphyrin III => Fe-coproporphyrin III. Fe-coproporphyrin III + 2 H+ <=> Coproporphyrin III + Fe2+ (R11329, EC 4.99.1.9). Catalysed by protoporphyrin/coproporphyrin ferrochelatase: hemH (BT9727_0985), hemH (BT9727_1056).
9. Fe-coproporphyrin III => Heme. Fe-coproporphyrin III + 2 Hydrogen peroxide <=> Heme + 2 CO2 + 4 H2O (R11522, EC 1.3.98.5). Catalysed by hydrogen peroxide-dependent heme synthase: BT9727_5069.

## Reaction sequence 2
1. L-Glutamyl-tRNA(Glu) => (S)-4-Amino-5-oxopentanoate. Reaction R04109 (hemA), as in step 1 of reaction sequence 1.
2. (S)-4-Amino-5-oxopentanoate => 5-Aminolevulinate. Reaction R02272 (gsaB, hemL), as in step 2 of reaction sequence 1.
3. 5-Aminolevulinate => Porphobilinogen. Reaction R00036 (hemB), as in step 3 of reaction sequence 1.
4. Porphobilinogen => Hydroxymethylbilane. Reaction R00084 (hemC), as in step 4 of reaction sequence 1.
5. Hydroxymethylbilane => Uroporphyrinogen III. Reaction R03165 (hemD, BT9727_1968), as in step 5 of reaction sequence 1.
6. Uroporphyrinogen III => Precorrin 2. 2 S-Adenosyl-L-methionine + Uroporphyrinogen III <=> 2 S-Adenosyl-L-homocysteine + Precorrin 2 (R03194, EC 2.1.1.107). Catalysed by uroporphyrin-III C-methyltransferase: cysG (BT9727_1308); uroporphyrinogen III methyltransferase / synthase: BT9727_1968.
7. Precorrin 2 => Sirohydrochlorin. Precorrin 2 + NAD+ <=> Sirohydrochlorin + NADH + H+ (R03947, EC 1.3.1.76). Catalysed by precorrin-2 dehydrogenase: cysG (BT9727_1310), BT9727_1966.
8. Sirohydrochlorin => Siroheme. Siroheme + 2 H+ <=> Fe2+ + Sirohydrochlorin (R02864, EC 4.99.1.4). Catalysed by sirohydrochlorin ferrochelatase: BT9727_1309.

## Reaction sequence 3 (genes listed for only part of it)
1. L-Glutamate => L-Glutamyl-tRNA(Glu). Reaction R05578. No gene is listed for this step.
2. L-Glutamyl-tRNA(Glu) => (S)-4-Amino-5-oxopentanoate. Reaction R04109 (hemA), as in step 1 of reaction sequence 1.
3. (S)-4-Amino-5-oxopentanoate => 5-Aminolevulinate. Reaction R02272 (gsaB, hemL), as in step 2 of reaction sequence 1.
4. 5-Aminolevulinate => Porphobilinogen. Reaction R00036 (hemB), as in step 3 of reaction sequence 1.
5. Porphobilinogen => Hydroxymethylbilane. Reaction R00084 (hemC), as in step 4 of reaction sequence 1.
6. Hydroxymethylbilane => Uroporphyrinogen III. Reaction R03165 (hemD, BT9727_1968), as in step 5 of reaction sequence 1.
7. Uroporphyrinogen III => Coproporphyrinogen III. Reaction R03197 (hemE), as in step 6 of reaction sequence 1.
8. Coproporphyrinogen III => Protoporphyrinogen IX. Coproporphyrinogen III + 2 S-Adenosyl-L-methionine <=> Protoporphyrinogen IX + 2 CO2 + 2 L-Methionine + 2 5'-Deoxyadenosine (R06895, EC 1.3.98.3). Catalysed by oxygen-independent coproporphyrinogen III oxidase: hemN (BT9727_0777), hemN (BT9727_4054).
9. Protoporphyrinogen IX => Protoporphyrin. Protoporphyrinogen IX + 3 Oxygen <=> Protoporphyrin + 3 Hydrogen peroxide (R03222, EC 1.3.3.4). Catalysed by protoporphyrinogen/coproporphyrinogen III oxidase: hemY.
10. Protoporphyrin => Heme. Protoporphyrin + Fe2+ <=> Heme + 2 H+ (R00310, EC 4.98.1.1). Catalysed by protoporphyrin/coproporphyrin ferrochelatase: hemH.

## Further reactions
- Cob(II)yrinate a,c diamide => Adenosyl cobyrinate a,c diamide. 2 ATP + 2 Cob(II)yrinate a,c diamide + [Reduced NADPH---hemoprotein reductase] <=> 2 Triphosphate + 2 Adenosyl cobyrinate a,c diamide + [Oxidized NADPH---hemoprotein reductase] (R12184, EC 2.5.1.17). Catalysed by cob(I)alamin adenosyltransferase: yvqK (BT9727_1361).
- Fe-coproporphyrin III => Heme. Fe-coproporphyrin III + 2 S-Adenosyl-L-methionine <=> Heme + 2 CO2 + 2 5'-Deoxyadenosine + 2 L-Methionine (R12002, EC 1.3.98.6). Catalysed by AdoMet-dependent heme synthase: BT9727_1713.
- Cob(I)yrinate a,c diamide => Adenosyl cobyrinate a,c diamide. Cob(I)yrinate a,c diamide + ATP <=> Adenosyl cobyrinate a,c diamide + Triphosphate (R05220, EC 2.5.1.17). Catalysed by cob(I)alamin adenosyltransferase: yvqK.
- Uroporphyrinogen I => Coproporphyrinogen I. Uroporphyrinogen I <=> Coproporphyrinogen I + 4 CO2 (R04972, EC 4.1.1.37). Catalysed by uroporphyrinogen decarboxylase: hemE.
- Fe2+ => Fe3+. Oxygen + 4 Fe2+ + 4 H+ <=> 4 Fe3+ + 2 H2O (R00078, EC 1.16.3.1). Catalysed by bacterioferritin: BT9727_0914.
- Heme => Heme O. Heme + H2O + trans,trans-Farnesyl diphosphate <=> Heme O + Diphosphate (R07411, EC 2.5.1.141). Catalysed by heme o synthase: ctaB (BT9727_3688).
- Heme O => Heme A. Heme O + H2O + 2 Acceptor <=> Heme A + 2 Reduced acceptor (R07412, EC 1.17.99.9). Catalysed by heme a synthase: ctaA (BT9727_3689).
- Heme => 5-Oxo-delta-bilirubin + Fe2+. Heme + 5 Reduced acceptor + 4 Oxygen <=> 5-Oxo-delta-bilirubin + Fe2+ + Formaldehyde + 5 Acceptor + 4 H2O (R10468, EC 1.14.99.48). Catalysed by heme oxygenase (staphylobilin-producing): yetG (BT9727_2725), BT9727_4276.
- Cob(I)alamin => Cobamide coenzyme. ATP + Cob(I)alamin <=> Triphosphate + Cobamide coenzyme (R01492, EC 2.5.1.17). Catalysed by cob(I)alamin adenosyltransferase: yvqK.
- Cobinamide => Adenosyl cobinamide. ATP + Cobinamide <=> Triphosphate + Adenosyl cobinamide (R07268, EC 2.5.1.17). Catalysed by cob(I)alamin adenosyltransferase: yvqK.

## Compounds on the reference map, across all species
L-Glutamate; Heme; Glycine; L-Threonine; Cobamide coenzyme; 5-Aminolevulinate; Bilirubin; Biliverdin; Cytochrome c; Cob(II)alamin; Siroheme; Cob(I)alamin; Porphobilinogen; Aquacob(III)alamin; Hydroxymethylbilane; Uroporphyrinogen III; Protoporphyrinogen IX; Hemoglobin; Chlorophyllide; Protoporphyrin; Precorrin 2; Uroporphyrin III; 4,5-Dioxopentanoate; Cyanocobalamin; Protochlorophyllide; L-Glutamyl-tRNA(Glu); Transferrin[Fe(II)]2; Dimethylbenzimidazole; Transferrin[Fe(III)]2; (R)-1-Aminopropan-2-ol; Coproporphyrinogen III; Aminoimidazole ribotide; Magnesium protoporphyrin; (S)-4-Amino-5-oxopentanoate; D-1-Aminopropan-2-ol O-phosphate; Magnesium protoporphyrin monomethyl ester; N1-(5-Phospho-alpha-D-ribosyl)-5,6-dimethylbenzimidazole; Chlorophyll a; Chlorophyll b; Uroporphyrinogen I; Uroporphyrin I; Coproporphyrinogen I; Coproporphyrin I; Coproporphyrin III; Precorrin 3A; Cobyrinate; Cobinamide; alpha-Ribazole; Coenzyme F430; Sirohydrochlorin; Apoferritin; Apotransferrin; Oxyhemoglobin; Myoglobin; Cytochrome a; Catalase; Peroxidase; (3Z)-Phycocyanobilin; Bilirubin beta-diglucuronide; L-Urobilinogen; I-Urobilinogen; D-Urobilinogen; L-Urobilin; Urobilin; D-Urobilin; Pheophytin a; Bacteriopheophytin; (3Z)-Phycoerythrobilin; (3Z)-Phytochromobilin; Precorrin 6Y; Precorrin 6X; Hydrogenobyrinate; Precorrin 3B; Precorrin 4; Precorrin 8X; Precorrin 5; Hydrogenobyrinate a,c diamide; Cob(II)yrinate a,c diamide; Cob(I)yrinate a,c diamide; Adenosyl cobyrinate a,c diamide; Adenosyl cobyrinate hexaamide; Adenosyl cobinamide; Adenosyl cobinamide phosphate; Adenosine-GDP-cobinamide; Bacteriochlorophyll a; Bacteriochlorophyll b; Cobalt-sirohydrochlorin; Cobalt-precorrin 4; Cobalt-precorrin 6; Cobalt-dihydro-precorrin 6; Cobalt-precorrin 8; 15,16-Dihydrobiliverdin; 13(1)-Hydroxy-magnesium-protoporphyrin IX 13-monomethyl ester; 13(1)-Oxo-magnesium-protoporphyrin IX 13-monomethyl ester; Divinylprotochlorophyllide; Divinyl chlorophyllide a; Divinylchlorophyll a; Zn-Bacteriochlorophyll a; L-Threonine O-3-phosphate; Fe2+; Fe3+; Heme A; Heme O; Cobalt-precorrin 5A; Cobalt-precorrin 5B; Cobalt-precorrin 7; 7(1)-Hydroxychlorophyllide a; Chlorophyllide b; Cobalt-factor III; Pheophorbide a; Red chlorophyll catabolite; Pyropheophorbide a; Primary fluorescent chlorophyll catabolite; 7(1)-Hydroxychlorophyll a; 3-Vinylbacteriochlorophyllide a; 3-Hydroxyethylbacteriochlorophyllide a; 3-Hydroxyethylchlorophyllide a; Bacteriochlorophyllide a; Bacteriochlorophyllide b; 8-Ethyl-12-methyl-3-vinylbacteriochlorophyllide d; Bacteriochlorophyllide d; Bacteriochlorophyllide c; Bacteriochlorophyll d; Bacteriochlorophyll c; Ferritin; 5-Oxo-delta-bilirubin; Geranylgeranyl bacteriochlorophyllide a; Fe-coproporphyrin III; 8,12-Diethyl-3-vinylbacteriochlorophyllide d; 12-Ethyl-8-propyl-3-vinylbacteriochlorophyllide d; 12-Ethyl-8-isobutyl-3-vinylbacteriochlorophyllide d; 8-Ethyl-12-methylbacteriochlorophyllide d; 8,12-Diethylbacteriochlorophyllide d; 12-Ethyl-8-propylbacteriochlorophyllide d; 12-Ethyl-8-isobutylbacteriochlorophyllide d; Geranylgeranyl bacteriochlorophyllide b; Nickel-sirohydrochlorin; Nickel-sirohydrochlorin a,c-diamide; 15,17(3)-Seco-F430-17(3)-acid; Bacteriochlorophyllide e; Biliverdin-IX-delta; Biliverdin-IX-beta; 5-Hydroxybenzimidazole; 12,18-Didecarboxysiroheme; Dihydro-heme d1; Heme d1; 5-Methoxybenzimidazole; 5-Methoxy-6-methylbenzimidazole

Name of this pathway: Porphyrin metabolism - Bacillus thuringiensis serovar konkukian 97-27
KEGG pathway btk00860
Class: Metabolism > Metabolism of cofactors and vitamins

Porphyrins are a group of chemical compounds with the backbone ring structure consisting of four linked pyrrole units. Metal complexes of porphyrins, as well as those of corrinoids with the one-carbon shorter ring structure, play important biological roles. They include iron-containing heme, magnesium-containing chlorophyll, nickel-containing coenzyme F430 and cobalt-containing cobamide (such as vitamin B12 coenzyme) as shown in this map.

## Modules complete in this genome
- Siroheme biosynthesis, glutamyl-tRNA => siroheme (M00846)
- Heme biosynthesis, bacteria, glutamyl-tRNA => coproporphyrin III => heme (M00926)

## Related pathways
- Purine metabolism; Alanine, aspartate and glutamate metabolism; Glycine, serine and threonine metabolism; Riboflavin metabolism
